Protein translocation > nucleus > nucleocytoplasmic transport > nuclear pore complex (NPC) > nuclear basket > nucleoporin (NUP1/NUP136)
Lupinus albus, MapMan bin assignment (PLAZA 5.0)

Identifier: 23.5.1.1.5.3
Parent bin: Protein translocation > nucleus > nucleocytoplasmic transport > nuclear pore complex (NPC) > nuclear basket

Genes assigned to this bin (4):
Lalb_Chr01g0010681, Lalb_Chr02g0150891, Lalb_Chr19g0128991, Lalb_Chr21g0312741
